L-tryptophan degradation via kynurenine pathway in Cyanidioschyzon merolae strain 10D

Class: Amino-acid degradation. Proteins placed by automatic annotation (unreviewed entries).

Sub-pathway: L-kynurenine from L-tryptophan
Step 1 of 2: tryptophan 2,3-dioxygenase (EC 1.13.11.11). Genes: CYME_CMT104C (M1VCB5)
  L-tryptophan + O2 = N-formyl-L-kynurenine [RHEA:24536]
